Photosynthesis > photophosphorylation > photosystem II > photosynthetic acclimation > regulatory phosphorylation > protein kinase (STN7)
Chara braunii, MapMan bin assignment (PLAZA 5.0)

Identifier: 1.1.1.5.1.1
Parent bin: Photosynthesis > photophosphorylation > photosystem II > photosynthetic acclimation > regulatory phosphorylation

Genes assigned to this bin (1):
- CBR_g8256
